CTP biosynthesis via de novo pathway in Lichenicola cladoniae

Class: Pyrimidine metabolism. Proteins placed by automatic annotation (unreviewed entries).

Sub-pathway: UDP from UMP (UMPK route)
Step 1 of 1: UMP kinase (EC 2.7.4.22). Genes: pyrH (HN018_09880, A0A6M8HPR3)
  UMP + ATP = UDP + ADP [RHEA:24400]

Sub-pathway: CTP from UDP
Step 2 of 2: CTP synthase (glutamine hydrolyzing) (EC 6.3.4.2). Genes: pyrG (HN018_09705, A0A6M8HP94)
  UTP + L-glutamine + ATP + H2O = CTP + L-glutamate + ADP + phosphate + 2 H(+) [RHEA:26426]
  L-glutamine + H2O = L-glutamate + NH4(+) [RHEA:15889]
  UTP + NH4(+) + ATP = CTP + ADP + phosphate + 2 H(+) [RHEA:16597]
